23S rRNA modification in Candidatus Ruthia magnifica Cm Calyptogena magnifica

Genome GCF_000015105.1 (Gammaproteobacteria); 4 of 12 orthologous groups present.

- RlmE, 23S rRNA U2552 (ribose-2'-O)-methylase RlmE/FtsJ (COG0293; EC 2.1.1.166): RMAG_RS01870 (WP_011737764.1, 207 aa)
  uridine(2552) in 23S rRNA + S-adenosyl-L-methionine = 2'-O-methyluridine(2552) in 23S rRNA + S-adenosyl-L-homocysteine + H(+)
- RlmN, 23S rRNA A2503 and tRNA A37 adenine C2-methylase RlmN (COG0820; EC 2.1.1.192): RMAG_RS01940 (WP_011737776.1, 356 aa)
  (1) adenosine(2503) in 23S rRNA + 2 reduced [2Fe-2S]-[ferredoxin] + 2 S-adenosyl-L-methionine = 2-methyladenosine(2503) in 23S rRNA + 5'-deoxyadenosine + L-methionine + 2 oxidized [2Fe-2S]-[ferredoxin] + S-adenosyl-L-homocysteine. (2) adenosine(37) in tRNA + 2 reduced [2Fe-2S]-[ferredoxin] + 2 S-adenosyl-L-methionine = 2-methyladenosine(37) in tRNA + 5'-deoxyadenosine + L-methionine + 2 oxidized [2Fe-2S]-[ferredoxin] + S-adenosyl-L-homocysteine
- RlhA, 23S rRNA C2501 and tRNA U34 5'-hydroxylation protein RlhA/YrrN/YrrO (COG0826): RMAG_RS01965 (WP_024792215.1, 451 aa)
- RluA, 23S rRNA- or tRNA-specific pseudouridine synthase RluA (COG0564; EC 5.4.99.28;EC 5.4.99.29): RMAG_RS00405 (WP_011737498.1, 303 aa), RMAG_RS01700 (WP_011737732.1, 314 aa)
  uridine(32) in tRNA = pseudouridine(32) in tRNA; uridine(746) in 23S rRNA = pseudouridine(746) in 23S rRNA
Not found in this genome: RlmF (COG3129), RlmH (COG1576), RlmJ (COG2961), RlmK (COG1092), RlmL (COG0116), RlmM (COG2933), MrnC (COG1939), YhaM (COG3481)
